Organism: Nocardia yunnanensis. Proteins placed by automatic annotation (unreviewed entries).

Member: aconitate hydratase (EC 4.2.1.3); 2-methylisocitrate dehydratase (EC 4.2.1.99). Genes: D7D52_18060 (A0A386ZP64)
  citrate = D-threo-isocitrate [RHEA:10336]
  (2S,3R)-3-hydroxybutane-1,2,3-tricarboxylate = 2-methyl-cis-aconitate + H2O [RHEA:17941]
Member: methylisocitrate lyase (EC 4.1.3.30). Genes: prpB (D7D52_13890, A0A386ZCE6)
  (2S,3R)-3-hydroxybutane-1,2,3-tricarboxylate = pyruvate + succinate [RHEA:16809]
Member: 2-methylisocitrate dehydratase (EC 4.2.1.99). Genes: leuC (D7D52_16240, A0A386ZCT8)
  (2S,3R)-3-hydroxybutane-1,2,3-tricarboxylate = 2-methyl-cis-aconitate + H2O [RHEA:17941]

Pathway: propanoate degradation (organic acid metabolism) in Nocardia yunnanensis.
